Organism: Sus scrofa

Inferred computationally, by protein orthology, from the curated human pathway; names of forms and residue numbers follow that pathway's proteins.

Steps (the source gives no order):

Step 1. PIAS1,2-1 SUMOylate HIC1 with SUMO1
SUMO1:C93-UBE2I + HIC1 → monoSUMO1-K333-HIC1 + UBE2I
Takes place in: nucleoplasm
Catalysed by: PIAS1,2-1, SUMO transferase activity
Where:
  SUMO1:C93-UBE2I = complex of SUMO1-C93-UBE2I, UBE2I-G97-SUMO1
  SUMO1-C93-UBE2I: with S-(glycyl)-L-cysteine (Cys-Gly) at 93
  UBE2I-G97-SUMO1: with S-(glycyl)-L-cysteine (Cys-Gly) at 97
  monoSUMO1-K333-HIC1: with sumoylated lysine at 333
  PIAS1,2-1 = any of PIAS1, PIAS2-1
Evidence (PubMed): 23417673, 27935866, 20547755, 17283066
Follows, from another pathway: Transfer of SUMO1 from E1 to UBE2I (UBC9)

Step 2. PIAS3 SUMOylates MITF with SUMO1
2 SUMO1:C93-UBE2I + MITF(1-526) → 2 UBE2I + monoSUMO1-K289,423-MITF
Takes place in: nucleoplasm
Catalysed by: PIAS3, SUMO transferase activity
Where:
  monoSUMO1-K289,423-MITF: with sumoylated lysine at 289, sumoylated lysine at 423
Evidence (PubMed): 15507434
Follows, from another pathway: Transfer of SUMO1 from E1 to UBE2I (UBC9)

Step 3. PIAS1,3,4 SUMOylate MTA1 with SUMO2,3
2 UBE2I:SUMO2,UBE2I:SUMO3 + MTA1 → polySUMO2,3-K509-MTA1 + 2 UBE2I
Takes place in: nucleoplasm
Catalysed by: PIAS1,3,4, SUMO transferase activity
Where:
  UBE2I:SUMO2,UBE2I:SUMO3 = any of SUMO2:UBE2I, SUMO3:UBE2I
  SUMO2:UBE2I = complex of UBE2I-G93-SUMO2 homologue A0A8W4FR58, SUMO2-C93-UBE2I
  UBE2I-G93-SUMO2 homologue A0A8W4FR58: with S-(glycyl)-L-cysteine (Cys-Gly) at 93
  SUMO2-C93-UBE2I: with S-(glycyl)-L-cysteine (Cys-Gly) at 93
  SUMO3:UBE2I = complex of SUMO2(1-92) {S-(glycyl)-L-cysteine (Cys-Gly) at 92}, SUMO3-C93-UBE2I
  SUMO3-C93-UBE2I: with S-(glycyl)-L-cysteine (Cys-Gly) at 93
  polySUMO2,3-K509-MTA1: with sumoylated lysine at 509
  PIAS1,3,4 = any of PIAS1, PIAS3, PIAS4
Evidence (PubMed): 21965678

Step 4. UBE2I (UBC9), PIAS1 SUMOylate FOXL2 with SUMO1
FOXL2 + 3 SUMO1:C93-UBE2I → monoSUMO1-K25,K114,K150-FOXL2 + 3 UBE2I
Takes place in: nucleoplasm
Catalysed by: UBE2I,PIAS1, SUMO transferase activity
Where:
  monoSUMO1-K25,K114,K150-FOXL2: with sumoylated lysine at 25, sumoylated lysine at 114, sumoylated lysine at 150
  UBE2I,PIAS1 = any of PIAS1, SUMO1:C93-UBE2I
Evidence (PubMed): 22022399, 24390485, 19744555, 20209145
Follows, from another pathway: Transfer of SUMO1 from E1 to UBE2I (UBC9)

Step 5. PIAS1 SUMOylates SP3 with SUMO1
SP3 + SUMO1:C93-UBE2I → UBE2I + monoSUMO1-K551-SP3
Takes place in: nucleoplasm
Catalysed by: PIAS1, SUMO transferase activity
Where:
  monoSUMO1-K551-SP3: with sumoylated lysine at 551
Evidence (PubMed): 12419227, 18374648, 16781829, 15494207, 25114211, 12356736, 18617891, 15247228
Follows, from another pathway: Transfer of SUMO1 from E1 to UBE2I (UBC9)

Step 6. Conjugation of SUMO1 to TP53BP1
SUMO1:C93-UBE2I + TP53BP1 → UBE2I + monoSUMO1-K-TP53BP1
Takes place in: nucleoplasm
Catalysed by: PIAS4, SUMO transferase activity
Where:
  monoSUMO1-K-TP53BP1: with sumoylated lysine
Evidence (PubMed): 25114211, 20016603
Follows, from another pathway: Transfer of SUMO1 from E1 to UBE2I (UBC9)

Step 7. PIAS1 SUMOylates SP3 with SUMO2
SP3 + 2 SUMO2:UBE2I → 2 UBE2I + polySUMO2-K551-SP3
Takes place in: nucleoplasm
Catalysed by: PIAS1, SUMO transferase activity
Where:
  polySUMO2-K551-SP3: with sumoylated lysine at 551
Evidence (PubMed): 18374648, 24782567, 25114211, 12356736, 18617891, 26073453, 21098080

Step 8. SUMOylation of TFAP2C with SUMO1
2 SUMO1:C93-UBE2I + TFAP2C homodimer → SUMO1:TFAP2C homodimer + 2 UBE2I
Takes place in: nucleoplasm
Catalysed by: SUMO1:C93-UBE2I, SUMO transferase activity (active unit: UBE2I)
Where:
  TFAP2C homodimer = complex of 2 TFAP2C
  SUMO1:TFAP2C homodimer = complex of 2 monoSUMO1-K10-TFAP2C
  monoSUMO1-K10-TFAP2C: with sumoylated lysine at 10
Evidence (PubMed): 12072434
Follows, from another pathway: Transfer of SUMO1 from E1 to UBE2I (UBC9); AP-2 (TFAP2) transcription factors form homo- and heterodimers

Participating genes (15): A0A8W4FR58, FOXL2, HIC1, MITF, MTA1, PIAS1, PIAS2, PIAS3, PIAS4, SP3, SUMO1, SUMO2, TFAP2C, TP53BP1, UBE2I

These steps make up the pathway: SUMOylation of transcription factors
Reactome R-SSC-3232118

Parent pathway: SUMO E3 ligases SUMOylate target proteins

Evidence (PubMed): 15209380, 18031228, 21892772, 16095902, 19107415, 19616654